Organism: Aspergillus tamarii. Proteins placed by automatic annotation (unreviewed entries).

Member: nitrite reductase [NAD(P)H] (EC 1.7.1.4); nitrite reductase (NADH) (EC 1.7.1.15). Genes: BDV40DRAFT_295814 (A0A5N6V9B5)
  NH4(+) + 3 NAD(+) + 2 H2O = nitrite + 3 NADH + 5 H(+) [RHEA:24628]
  NH4(+) + 3 NADP(+) + 2 H2O = nitrite + 3 NADPH + 5 H(+) [RHEA:24632]

Pathway: nitrate reduction (assimilation) (nitrogen metabolism) in Aspergillus tamarii.
